MapMan bin: Vesicle trafficking > multi-pathway trafficking regulation > clathrin coated vesicle (CCV) machinery > AP-2 cargo adaptor complex
Species: Solanum lycopersicum
Database: MapMan bin assignment (MapMan store resource 539)
Identifier: 22.5.1.3
Parent bin: Vesicle trafficking > multi-pathway trafficking regulation > clathrin coated vesicle (CCV) machinery
Child terms with annotated genes: Vesicle trafficking > multi-pathway trafficking regulation > clathrin coated vesicle (CCV) machinery > AP-2 cargo adaptor complex > large subunit alpha (AP2A) (2); Vesicle trafficking > multi-pathway trafficking regulation > clathrin coated vesicle (CCV) machinery > AP-2 cargo adaptor complex > large subunit beta (AP1/2B) (1); Vesicle trafficking > multi-pathway trafficking regulation > clathrin coated vesicle (CCV) machinery > AP-2 cargo adaptor complex > medium subunit mu (AP2M) (2); Vesicle trafficking > multi-pathway trafficking regulation > clathrin coated vesicle (CCV) machinery > AP-2 cargo adaptor complex > small subunit sigma (AP2S) (1)

Vesicle trafficking > multi-pathway trafficking regulation > clathrin coated vesicle (CCV) machinery > AP-2 cargo adaptor complex > large subunit alpha (AP2A) (2):
LOC101246147, LOC101245025

Vesicle trafficking > multi-pathway trafficking regulation > clathrin coated vesicle (CCV) machinery > AP-2 cargo adaptor complex > large subunit beta (AP1/2B) (1):
- LOC101252011 (beta-adaptin-like protein C)

Vesicle trafficking > multi-pathway trafficking regulation > clathrin coated vesicle (CCV) machinery > AP-2 cargo adaptor complex > medium subunit mu (AP2M) (2):
- CAC (AP-2 complex subunit mu)
- LOC101267903 (AP-2 complex subunit mu)

Vesicle trafficking > multi-pathway trafficking regulation > clathrin coated vesicle (CCV) machinery > AP-2 cargo adaptor complex > small subunit sigma (AP2S) (1):
- LOC101261916 (AP-2 complex subunit sigma)
